Phosphatidylethanolamine biosynthesis in Candidatus Nitrospira nitrosa

Class: Phospholipid metabolism. Proteins placed by automatic annotation (unreviewed entries).

Sub-pathway: phosphatidylethanolamine from CDP-diacylglycerol
Step 2 of 2: phosphatidylserine decarboxylase (EC 4.1.1.65). Genes: psd (COMA1_10131, A0A0S4L8P4)
  a 1,2-diacyl-sn-glycero-3-phospho-L-serine + H(+) = a 1,2-diacyl-sn-glycero-3-phosphoethanolamine + CO2 [RHEA:20828]
